Organism: Ferrimonas sediminum. Proteins placed by automatic annotation (unreviewed entries).

Member: cysteine desulfurase (EC 2.8.1.7). Genes: iscS (SAMN04488540_102233, A0A1G8M0Z1)
  (sulfur carrier)-H + L-cysteine = (sulfur carrier)-SH + L-alanine [RHEA:43892]

Pathway: iron-sulfur cluster biosynthesis (cofactor biosynthesis) in Ferrimonas sediminum.
